Organism: Acanthocheilonema viteae. Proteins placed by automatic annotation (unreviewed entries).

Sub-pathway: D-ribose 5-phosphate from D-ribulose 5-phosphate (non-oxidative stage)
Step 1 of 1: ribose-5-phosphate isomerase (EC 5.3.1.6). Genes: NAV_LOCUS7579 (A0A498SGV2)
  aldehydo-D-ribose 5-phosphate = D-ribulose 5-phosphate [RHEA:14657]

Sub-pathway: D-ribulose 5-phosphate from D-glucose 6-phosphate (oxidative stage)
Step 1 of 3: glucose-6-phosphate dehydrogenase (NADP(+)) (EC 1.1.1.49); glucose-6-phosphate dehydrogenase [NAD(P)(+)] (EC 1.1.1.363). Genes: NAV_LOCUS6890 (A0A498STI6)
  D-glucose 6-phosphate + NADP(+) = 6-phospho-D-glucono-1,5-lactone + NADPH + H(+) [RHEA:15841]
Step 2 of 3: 6-phosphogluconolactonase (EC 3.1.1.31). Genes: NAV_LOCUS1496 (A0A498S9W7)
  6-phospho-D-glucono-1,5-lactone + H2O = 6-phospho-D-gluconate + H(+) [RHEA:12556]
Step 3 of 3: phosphogluconate dehydrogenase (NADP(+)-dependent, decarboxylating) (EC 1.1.1.44). Genes: NAV_LOCUS2909 (A0A498SB20)
  6-phospho-D-gluconate + NADP(+) = D-ribulose 5-phosphate + CO2 + NADPH [RHEA:10116]

Not placed at a step:
Other members. Genes: NAV_LOCUS3940 (A0A498SAQ6)

Pathway: pentose phosphate pathway (carbohydrate degradation) in Acanthocheilonema viteae.
